A KEGG organism pathway
Organism: Rickettsia tillamookensis (Prokaryotes > Bacteria > Alphaproteobacteria > Rickettsia)
The steps and any description are KEGG's general ones. This genome's genes are matched to them by orthology.

Reaction sequence 1 (genes listed for only part of it):
Step 1: Malonyl-[acyl-carrier protein] => Malonyl-[acp] methyl ester. Reaction R09543. No gene is listed for this step.
Step 2: Malonyl-[acp] methyl ester => 3-Ketoglutaryl-[acp] methyl ester. Malonyl-[acp] methyl ester + Malonyl-[acyl-carrier protein] <=> 3-Ketoglutaryl-[acp] methyl ester + CO2 + Acyl-carrier protein (R10115, EC 2.3.1.179). Catalysed by 3-oxoacyl-[acyl-carrier-protein] synthase II: fabF (H6P87_01207).
Step 3: 3-Ketoglutaryl-[acp] methyl ester => 3-Hydroxyglutaryl-[acp] methyl ester. 3-Ketoglutaryl-[acp] methyl ester + NADPH + H+ <=> 3-Hydroxyglutaryl-[acp] methyl ester + NADP+ (R10116, EC 1.1.1.100). Catalysed by 3-oxoacyl-[acyl-carrier protein] reductase: fabG (H6P87_01205).
Step 4: 3-Hydroxyglutaryl-[acp] methyl ester => Enoylglutaryl-[acp] methyl ester. 3-Hydroxyglutaryl-[acp] methyl ester <=> Enoylglutaryl-[acp] methyl ester + H2O (R10117, EC 4.2.1.59). Catalysed by 3-hydroxyacyl-[acyl-carrier-protein] dehydratase: fabZ (H6P87_00008).
Step 5: Enoylglutaryl-[acp] methyl ester => Glutaryl-[acp] methyl ester. Enoylglutaryl-[acp] methyl ester + NADPH + H+ <=> Glutaryl-[acp] methyl ester + NADP+ (R10118, EC 1.3.1.10). Catalysed by enoyl-[acyl-carrier protein] reductase I: fabI (H6P87_00516).
Step 6: Glutaryl-[acp] methyl ester => 3-Ketopimeloyl-[acp] methyl ester. Glutaryl-[acp] methyl ester + Malonyl-[acyl-carrier protein] <=> 3-Ketopimeloyl-[acp] methyl ester + CO2 + Acyl-carrier protein (R10119, EC 2.3.1.179). Catalysed by 3-oxoacyl-[acyl-carrier-protein] synthase II: fabF.
Step 7: 3-Ketopimeloyl-[acp] methyl ester => 3-Hydroxypimeloyl-[acp] methyl ester. 3-Ketopimeloyl-[acp] methyl ester + NADPH + H+ <=> 3-Hydroxypimeloyl-[acp] methyl ester + NADP+ (R10120, EC 1.1.1.100). Catalysed by 3-oxoacyl-[acyl-carrier protein] reductase: fabG.
Step 8: 3-Hydroxypimeloyl-[acp] methyl ester => Enoylpimeloyl-[acp] methyl ester. 3-Hydroxypimeloyl-[acp] methyl ester <=> Enoylpimeloyl-[acp] methyl ester + H2O (R10121, EC 4.2.1.59). Catalysed by 3-hydroxyacyl-[acyl-carrier-protein] dehydratase: fabZ.
Step 9: Enoylpimeloyl-[acp] methyl ester => Pimeloyl-[acyl-carrier protein] methyl ester. Enoylpimeloyl-[acp] methyl ester + NADPH + H+ <=> Pimeloyl-[acyl-carrier protein] methyl ester + NADP+ (R10122, EC 1.3.1.10). Catalysed by enoyl-[acyl-carrier protein] reductase I: fabI.
Step 10: Pimeloyl-[acyl-carrier protein] methyl ester => Pimeloyl-[acyl-carrier protein]. Reaction R09725. No gene is listed for this step.

Further reactions:
- Dethiobiotin => Biotin. Dethiobiotin + Sulfur donor + 2 S-Adenosyl-L-methionine + 2 e- + 2 H+ <=> Biotin + 2 L-Methionine + 2 5'-Deoxyadenosine (R01078, EC 2.8.1.6). Catalysed by biotin synthase: bioB (H6P87_00467).
- Biotin => Biotinyl-5'-AMP. ATP + Biotin <=> Diphosphate + Biotinyl-5'-AMP (R01074, EC 6.3.4.15). Catalysed by BirA family transcriptional regulator, biotin operon repressor / biotin---[acetyl-CoA-carboxylase] ligase: birA (H6P87_00702).
- Biotinyl-5'-AMP => Holo-[carboxylase]. Biotinyl-5'-AMP + Apo-[carboxylase] <=> AMP + Holo-[carboxylase] (R05145, EC 6.3.4.15). Catalysed by BirA family transcriptional regulator, biotin operon repressor / biotin---[acetyl-CoA-carboxylase] ligase: birA.

This pathway is Biotin metabolism - Rickettsia tillamookensis.
KEGG pathway rtl00780
Class: Metabolism > Metabolism of cofactors and vitamins

Biotin (vitamin H or vitamin B7) is the essential cofactor of biotin-dependent carboxylases, such as pyruvate carboxylase and acetyl-CoA carboxylase. Mammals cannot synthesize biotin, while in bacteria, fungi, and plants it is synthesized from pimelate thioester through different pathways. In E. coli and many organisms, pimelate thioester is derived from malonyl-ACP. The pathway starts with the methylation to malonyl-ACP methyl ester, followed by the fatty acid chain elongation cycle to form pimeloyl-ACP methyl ester, which is then demethylated to form pimeloyl-ACP. Pimeloyl-ACP is converted to biotin through the final four steps in the biotin bicyclic ring assembly, which are conserved among biotin-producing organisms. In B. subtilis, biotin is derived from pimeloyl-ACP formed by oxidative cleavage of long-chain acyl-ACPs. Some bacteria synthesize biotin from pimeloyl-CoA derived from pimelate. Biotin is covalently attached to biotin-dependent carboxylase by biotin protein ligase, also known as holocarboxylase synthase in mammals, to form an active holocarboxylase. After degradation of the biotinylated carboxylase into biocytin, it is further degraded by biotinidase to release free biotin, which is recycled in holocarboxylase synthesis. Biotin is catabolized by beta-oxidation of the valeric acid side chain or oxidation of sulfur in the heterocyclic ring.
